# Cell cycle organisation > cell cycle control > cyclin-dependent regulation > cyclin-dependent protein kinase complex > catalytic component CDKB

Organism: Actinidia chinensis
Source: MapMan bin assignment (PLAZA 5.0)

Genes assigned to this bin (2):
- Actinidia17085
- Actinidia29003

Identifier: 13.1.1.2.2
Parent bin: Cell cycle organisation > cell cycle control > cyclin-dependent regulation > cyclin-dependent protein kinase complex
